MapMan bin: Cell cycle > organelle machineries > DNA replication > DNA gyrase complex
Species: Arabidopsis thaliana
Database: MapMan bin assignment (Mercator4 X4, Ensembl Plants 39)
Identifier: 13.5.1.3
Parent bin: Cell cycle > organelle machineries > DNA replication
Child terms with annotated genes: Cell cycle > organelle machineries > DNA replication > DNA gyrase complex > subunit B (2)

Cell cycle > organelle machineries > DNA replication > DNA gyrase complex > subunit B (2):
GYRB1, GYRB2
